Glycerol degradation via glycerol kinase pathway in Nocardioides currus

Class: Polyol metabolism. Proteins placed by automatic annotation (unreviewed entries).

Sub-pathway: sn-glycerol 3-phosphate from glycerol
Step 1 of 1: glycerol kinase (EC 2.7.1.30). Genes: glpK (C7S10_17695, A0A2R7YT58)
  glycerol + ATP = sn-glycerol 3-phosphate + ADP + H(+) [RHEA:21644]
